AGORA2 Erysipelothrix rhusiopathiae ATCC 19414: genome-scale metabolic model of Erysipelothrix rhusiopathiae ATCC 19414 (version 2.01)
AGORA2 reconstructs the metabolism of human-associated microbes: drafts from KBase/ModelSEED refined with the DEMETER pipeline (Heinken et al. 2023, PMID 36658342).

The model has 794 reactions, 744 metabolites and 439 genes. Metabolites by compartment: cytosol 636, extracellular space 108.

Subsystems (reactions, genes):
- Glycerophospholipid metabolism: 125, 11
- Exchange/demand reaction: 120, 106
- Transport, extracellular: 113, 86
- Nucleotide interconversion: 55, 31
- Cell wall biosynthesis: 47, 14
- Glycolysis/gluconeogenesis: 29, 23
- Peptide metabolism: 18, 4
- Pyrimidine synthesis: 18, 11
- Pentose phosphate pathway: 18, 13
- Pyruvate metabolism: 13, 12
- Aminosugar metabolism: 13, 16
- NAD metabolism: 13, 9
- Fatty acid synthesis: 13, 1
- Ubiquinone and other terpenoid-quinone biosynthesis: 12, 0
- Arginine and proline metabolism: 11, 9
- Methionine and cysteine metabolism: 10, 8
- Pyrimidine catabolism: 10, 6
- Folate metabolism: 10, 6
- CoA synthesis: 8, 7
- Purine catabolism: 8, 9
- Fatty acid oxidation: 7, 2
- Valine, leucine, and isoleucine metabolism: 7, 5
- Vitamin B12 metabolism: 6, 0
- Alanine and aspartate metabolism: 6, 6
- Reactions with no subsystem: 6, 5
- Terpenoid backbone biosynthesis: 6, 4
- Vitamin B2 metabolism: 6, 7
- Starch and sucrose metabolism: 5, 2
- Squalene and cholesterol synthesis: 5, 5
- Fructose and mannose metabolism: 5, 3
- Galactose metabolism: 5, 4
- Propanoate metabolism: 4, 4
- Nucleotide salvage pathway: 4, 5
- Citric acid cycle: 4, 4
- Cholesterol metabolism: 4, 2
- Glyoxylate and dicarboxylate metabolism: 4, 3
- Pentose and glucuronate interconversions: 3, 4
- Beta-alanine metabolism: 3, 1
- Glutamate metabolism: 3, 3
- Inositol phosphate metabolism: 3, 2
- Purine synthesis: 2, 1
- Glutathione metabolism: 2, 4
- Butanoate metabolism: 2, 2
- Lysine metabolism: 2, 2
- Vitamin B6 metabolism: 2, 1
- Urea cycle: 2, 1
- Glycine, serine, alanine, and threonine metabolism: 2, 2
- ROS detoxification: 2, 3
- Thiamine metabolism: 2, 2
- Tryptophan metabolism: 1, 1
- Ascorbate and aldarate metabolism: 1, 1
- Biotin metabolism: 1, 1
- Benzoate degradation: 1, 1
- Heme synthesis: 1, 1
- Plant polysaccharide degradation: 1, 0
- Drug metabolism: 1, 2
- tRNA Charging: 1, 1
- Miscellaneous: 1, 1
- Histidine metabolism: 1, 1
- Unassigned: 1, 3
- Oxidative phosphorylation: 1, 1
- Lipoate metabolism: 1, 1
- Others: 1, 1
- Sulfur metabolism: 1, 2
- Tyrosine metabolism: 1, 1